# Pseudomonas cremoricolorata ND07

Carbohydrate-active enzymes of this genome, by CAZy family (locus or protein name [GenBank protein]).
Taxonomy ID: 157783
Lineage: cellular organisms; Bacteria; Pseudomonadati; Pseudomonadota; Gammaproteobacteria; Pseudomonadales; Pseudomonadaceae; Pseudomonas
Glycoside Hydrolases (GH) in 30 proteins; GlycosylTransferases (GT) in 37 proteins; Carbohydrate Esterases (CE) in 2 proteins; Carbohydrate-Binding Modules (CBM) in 6 proteins

GH3
  LK03_10600 [AIR89710.1]
  LK03_19950 [AIR91401.1]
GH5
  LK03_21785 [AIR91726.1]
GH13
  LK03_16550 [AIR90777.1]
  LK03_19420 [AIR91301.1]
  LK03_19485 [AIR91313.1]
  LK03_19490 [AIR91314.1]
GH15
  LK03_14635 [AIR90450.1]
GH17
  LK03_11555 [AIR89886.1]
GH17+GT2
  LK03_10880 [AIR89763.1]
GH23
  LK03_20015 [AIR91414.1]
  LK03_01195 [AIR87936.1]
  LK03_13570 [AIR90260.1]
GH23+CBM50+CBM50
  LK03_14285 [AIR90392.1]
GH50
  LK03_00570 [AIR87814.1]
GH73
  LK03_12495 [AIR90060.1]
GH77
  LK03_19415 [AIR91300.1]
GH102
  LK03_03540 [AIR88371.1]
GH103
  LK03_08250 [AIR89267.1]
  LK03_08285 [AIR89274.1]
GH104
  LK03_15505 [AIR90596.1]
  LK03_15135 [AIR90537.1]
  LK03_13455 [AIR90239.1]
  LK03_16490 [AIR90766.1]
GH186
  LK03_03790 [AIR88421.1]
GHnc
  LK03_20895 [AIR91565.1]
  LK03_08255 [AIR89268.1]
GT1
  LK03_17190 [AIR90893.1]
GT2
  LK03_11995 [AIR89972.1]
  LK03_16765 [AIR90819.1]
  LK03_07210 [AIR89071.1]
  LK03_16760 [AIR90818.1]
  LK03_03785 [AIR88420.1]
  LK03_11970 [AIR89967.1]
  LK03_18320 [AIR91101.1]
  LK03_11955 [AIR89965.1]
GT2+GT2
  LK03_11975 [AIR89968.1]
GT4
  LK03_01320 [AIR87957.1]
  LK03_03395 [AIR88342.1]
  LK03_03420 [AIR88347.1]
  LK03_04010 [AIR88465.1]
  LK03_09520 [AIR89506.1]
  LK03_16775 [AIR90821.1]
GT5
  LK03_19405 [AIR91298.1]
GT9
  LK03_04015 [AIR88466.1]
  LK03_04020 [AIR88467.1]
GT19
  LK03_10995 [AIR89786.1]
GT28
  LK03_10090 (MurG) [AIR89615.1]
GT30
  LK03_03350 [AIR88333.1]
GT35
  LK03_03825 [AIR88428.1]
GT41
  LK03_01225 [AIR87940.1]
GT51
  LK03_04615 [AIR88580.1]
  LK03_08620 [AIR89338.1]
  LK03_04445 (MtgA) [AIR88548.1]
  LK03_02450 [AIR88168.1]
GT104
  LK03_21225 [AIR91619.1]
GT107+GT107
  LK03_21380 [AIR91649.1]
  LK03_21405 [AIR91653.1]
GT119
  LK03_10085 [AIR89614.1]
  LK03_08245 [AIR89266.1]
GT121
  LK03_03385 [AIR88340.1]
  LK03_16770 [AIR90820.1]
GTnc
  LK03_21330 [AIR91639.1]
CE4
  LK03_13025 [AIR90161.1]
CE11
  LK03_10120 [AIR89621.1]
CBM48+GH13
  LK03_19410 [AIR91299.1]
  LK03_19430 [AIR91303.1]
  LK03_19480 [AIR91312.1]
CBM50
  LK03_03220 [AIR88307.1]
  LK03_11075 [AIR89802.1]